Tetrahydrofolate biosynthesis in Blastochloris tepida

Class: Cofactor biosynthesis. Proteins placed by automatic annotation (unreviewed entries).

Sub-pathway: 2-amino-4-hydroxy-6-hydroxymethyl-7,8-dihydropteridine diphosphate from 7,8-dihydroneopterin triphosphate
Step 3 of 4: dihydroneopterin aldolase (EC 4.1.2.25). Genes: BLTE_28710 (A0A348G3Q3)
  7,8-dihydroneopterin = 6-hydroxymethyl-7,8-dihydropterin + glycolaldehyde [RHEA:10540]

Sub-pathway: 7,8-dihydrofolate from 2-amino-4-hydroxy-6-hydroxymethyl-7,8-dihydropteridine diphosphate and 4-aminobenzoate
Step 1 of 2: dihydropteroate synthase (EC 2.5.1.15). Genes: BLTE_28720 (A0A348G3Q4)
  (7,8-dihydropterin-6-yl)methyl diphosphate + 4-aminobenzoate = 7,8-dihydropteroate + diphosphate [RHEA:19949]
Step 2 of 2: tetrahydrofolate synthase (EC 6.3.2.17). Genes: folC (BLTE_30030, A0A348G435)
  (6S)-5,6,7,8-tetrahydrofolyl-(gamma-L-Glu)(n) + L-glutamate + ATP = (6S)-5,6,7,8-tetrahydrofolyl-(gamma-L-Glu)(n+1) + ADP + phosphate + H(+) [RHEA:10580]

Sub-pathway: 5,6,7,8-tetrahydrofolate from 7,8-dihydrofolate
Step 1 of 1: dihydrofolate reductase (EC 1.5.1.3). Genes: folA (BLTE_00600, A0A348FVP2)
  (6S)-5,6,7,8-tetrahydrofolate + NADP(+) = 7,8-dihydrofolate + NADPH + H(+) [RHEA:15009]

Not placed at a step:
Other members. Genes: folK (BLTE_28700, A0A348G3Q2)
